One subsystem of EMBL GEMs Aquifex aeolicus VF5, a genome-scale metabolic model of Aquifex aeolicus VF5: 31 reactions and 15 genes.
The model file names no subsystems; reactions are grouped by the subsystem or pathway that their identifiers have in BiGG, VMH, KEGG or MetaCyc, so a group may be only a fragment of its pathway.

1. Calcium / sodium antiporter (1:1)
   Calcium [cytosol] + Sodium [periplasm] <-> Sodium [cytosol] + Calcium [periplasm]
   Genes: NP_213040.1

2. Chloride transport out via proton antiport (2:1) (periplasm)
   H+ [cytosol] + 2 Chloride [periplasm] -> 2 Chloride [cytosol] + H+ [periplasm]

3. Cuprous Oxidase (Cu+1), EC 1.16.3
   4 Cu+ + 4 H+ + O2 -> 4 Cu2+ + 2 H2O  (periplasm)
   Genes: NP_213770.1

4. Copper transport in via permease (no H+)
   Cu2+ [periplasm] -> Cu2+ [cytosol]
   Genes: NP_214244.1

5. Copper (Cu+2) ABC transporter (periplasm), EC 3.6.3.4
   ATP [cytosol] + Cu2+ [cytosol] + H2O [cytosol] -> ADP [cytosol] + H+ [cytosol] + Phosphate [cytosol] + Cu2+ [periplasm]
   Genes: NP_213997.1

6. Fe-enterobactin transport via ABC system (periplasm), EC 3.6.3.34
   ATP [cytosol] + H2O [cytosol] + Fe-enterobactin [periplasm] -> ADP [cytosol] + Fe-enterobactin [cytosol] + H+ [cytosol] + Phosphate [cytosol]

7. Fe-enterobactin reduction (Fe(III)-unloading)
   FADH2 + 2 Fe-enterobactin -> 2 Enterochelin + FAD + 2 Fe2+ + 2 H+  (cytosol)

8. Iron (Fe+2) transport out via proton antiport (periplasm)
   Fe2+ [cytosol] + H+ [periplasm] -> H+ [cytosol] + Fe2+ [periplasm]
   Genes: NP_214420.1

9. Iron (II) transport via ABC system (periplasm)
   ATP [cytosol] + H2O [cytosol] + Fe2+ [periplasm] -> ADP [cytosol] + Fe2+ [cytosol] + H+ [cytosol] + Phosphate [cytosol]
   Genes: NP_213860.1 or NP_214418.1

10. Iron (+2) transport in via permease (no H+)
   Fe2+ [periplasm] -> Fe2+ [cytosol]
   Genes: NP_214244.1

11. Ferroxidase, EC 1.16.3.1
   4 Fe2+ + 4 H+ + O2 -> 4 Fe3+ + 2 H2O  (periplasm)
   Genes: NP_213770.1

12. Enterochelin transport (secretion periplasm)
   Enterochelin [periplasm] + H+ [periplasm] -> H+ [cytosol] + Enterochelin [extracellular space]
   Genes: NP_213478.1 or NP_214384.1

13. Magnesium (Mg+2) ABC transporter (ubtake, periplasm), EC 3.6.3.2
   ATP [cytosol] + H2O [cytosol] + Magnesium [periplasm] -> ADP [cytosol] + H+ [cytosol] + Magnesium [cytosol] + Phosphate [cytosol]
   Genes: NP_213315.1

14. Molybdate transport via ABC system (periplasm), EC 3.6.3.29
   ATP [cytosol] + H2O [cytosol] + Molybdate [periplasm] -> ADP [cytosol] + H+ [cytosol] + Molybdate [cytosol] + Phosphate [cytosol]

15. Sodium transport out via proton antiport (cytoplasm to periplasm)
   Sodium [cytosol] + H+ [periplasm] -> H+ [cytosol] + Sodium [periplasm]
   Genes: NP_213634.1

16. Ammonia reversible transport (periplasm)
   Ammonium [periplasm] <-> Ammonium [cytosol]
   Genes: NP_213075.1 (can also be spontaneous)

17. Nickle (Ni+2) transport out via proton antiport (periplasm)
   Nickel [cytosol] + H+ [periplasm] -> H+ [cytosol] + Nickel [periplasm]
   Genes: NP_214420.1

18. O2 transport via diffusion (periplasm)
   O2 [periplasm] <-> O2 [cytosol]
   Genes: none (spontaneous)

19. Phosphate transport via ABC system (uptake, periplasm), EC 3.6.3.27
   ATP [cytosol] + H2O [cytosol] + Phosphate [periplasm] -> ADP [cytosol] + H+ [cytosol] + 2 Phosphate [cytosol]
   Genes: NP_213717.1 and NP_214384.1 and NP_214385.1 and NP_214386.1

20. Salmochelin S4 Fe III transport via ABC system periplasm
   ATP [cytosol] + H2O [cytosol] + Salmochelin-S4-Fe-III [periplasm] -> ADP [cytosol] + H+ [cytosol] + Phosphate [cytosol] + Salmochelin-S4-Fe-III [cytosol]

21. Salmochelin S4 Fe III reduction Fe III unloading
   FADH2 + 2 Salmochelin-S4-Fe-III -> FAD + 2 Fe2+ + 2 H+ + 2 Salmochelin-S4  (cytosol)

22. Salmochelin S4 transport secretion periplasm
   H+ [periplasm] + Salmochelin-S4 [periplasm] -> H+ [cytosol] + Salmochelin-S4 [extracellular space]

23. Sulfate transport in via proton symport (periplasm to cytoplasm)
   H+ [periplasm] + Sulfate [periplasm] -> H+ [cytosol] + Sulfate [cytosol]

24. Cadmium (Cd+2) transport out via proton antiport (periplasm)
   Cadmium [cytosol] + H+ [periplasm] -> H+ [cytosol] + Cadmium [periplasm]
   Genes: NP_214420.1

25. Cadmium (+2) transport in via permease (no H+)
   Cadmium [periplasm] -> Cadmium [cytosol]
   Genes: NP_214244.1

26. Cobalt (Co+2) transport out via proton antiport (periplasm)
   Co2+ [cytosol] + H+ [periplasm] -> H+ [cytosol] + Co2+ [periplasm]
   Genes: NP_214420.1

27. Cobalt transport in via permease (no H+)
   Co2+ [periplasm] -> Co2+ [cytosol]
   Genes: NP_214244.1

28. Manganese (Mn+2) transport out via proton antiport (periplasm)
   Mn2+ [cytosol] + H+ [periplasm] -> H+ [cytosol] + Mn2+ [periplasm]
   Genes: NP_214420.1

29. Manganese transport in via permease (no H+)
   Mn2+ [periplasm] -> Mn2+ [cytosol]
   Genes: NP_214244.1

30. Zinc (Zn+2) transport out via proton antiport (periplasm)
   Zinc [cytosol] + H+ [periplasm] -> H+ [cytosol] + Zinc [periplasm]
   Genes: NP_214420.1

31. Zinc transport in via permease (no H+)
   Zinc [periplasm] -> Zinc [cytosol]
   Genes: NP_214244.1

Genes: NP_213040.1, NP_214420.1, NP_214244.1, NP_213770.1, NP_213997.1, NP_213860.1, NP_214418.1, NP_213478.1, NP_214384.1, NP_213315.1, NP_213634.1, NP_213075.1, NP_213717.1, NP_214385.1, NP_214386.1

Subsystem: Inorganic Ion Transport and Metabolism